Pyruvate oxidation in Vaginimicrobium propionicum Marseille-P3275T

Genome GCF_900155645.1 (Actinomycetota); 6 of 10 orthologous groups present.

- AceF, Pyruvate/2-oxoglutarate dehydrogenase complex, dihydrolipoamide acyltransferase (E2) component (COG0508; EC 2.3.1.12): CZ356_RS03490 (WP_083655359.1, 1169 aa), CZ356_RS09205 (WP_076389644.1, 549 aa)
- PorA, Pyruvate:ferredoxin oxidoreductase or related 2-oxoacid:ferredoxin oxidoreductase, alpha subunit (COG0674; EC 1.2.7.1): CZ356_RS00165 (WP_076387677.1, 1185 aa), CZ356_RS07970 (WP_231994891.1, 1214 aa)
- PorB, Pyruvate:ferredoxin oxidoreductase or related 2-oxoacid:ferredoxin oxidoreductase, beta subunit (COG1013; EC 1.2.7.1): CZ356_RS00165 (WP_076387677.1, 1185 aa), CZ356_RS07970 (WP_231994891.1, 1214 aa)
- PorG, Pyruvate:ferredoxin oxidoreductase or related 2-oxoacid:ferredoxin oxidoreductase, gamma subunit (COG1014; EC 1.2.7.1): CZ356_RS00165 (WP_076387677.1, 1185 aa), CZ356_RS07970 (WP_231994891.1, 1214 aa)
- PorD, Pyruvate:ferredoxin oxidoreductase or related 2-oxoacid:ferredoxin oxidoreductase, delta subunit (COG1144; EC 1.2.7.1): CZ356_RS07975 (WP_076389430.1, 541 aa)
- AceE, Pyruvate dehydrogenase complex, dehydrogenase (E1) component (COG2609; EC 1.2.4.1): CZ356_RS03225 (WP_076388655.1, 917 aa)
Not found in this genome: AcoB (COG0022), AcoA (COG1071), PflD (COG1882), PDC1 (COG3961)
